CMP-3-deoxy-D-manno-octulosonate biosynthesis in Edaphobacter aggregans

Class: Nucleotide-sugar biosynthesis. Proteins placed by automatic annotation (unreviewed entries).

Sub-pathway: CMP-3-deoxy-D-manno-octulosonate from 3-deoxy-D-manno-octulosonate and CTP
Step 1 of 1: 3-deoxy-manno-octulosonate cytidylyltransferase (EC 2.7.7.38). Genes: kdsB (EDE15_1678, A0A3R9QGS3)
  3-deoxy-alpha-D-manno-oct-2-ulosonate + CTP = CMP-3-deoxy-beta-D-manno-octulosonate + diphosphate [RHEA:23448]
